Pathway: Glycine, serine and threonine metabolism - Bradyrhizobium huanghuaihaiense CB3035
KEGG pathway bhua00260
Organism: Bradyrhizobium huanghuaihaiense CB3035
Genes are placed on KEGG's reference pathway by orthology. The organism may not use every step.
Only part of this genome's gene assignments is listed here.
Class: Metabolism > Amino acid metabolism

Serine is derived from 3-phospho-D-glycerate, an intermediate of glycolysis, and glycine is derived from serine. Threonine is an essential amino acid, which animals cannot synthesize. In bacteria and plants, threonine is derived from aspartate.

## Glycine cleavage system (module M00621, partly present)
(1) Glycine + Lipoylprotein => [Protein]-S8-aminomethyldihydrolipoyllysine + CO2. Reaction R03425.
(2) [Protein]-S8-aminomethyldihydrolipoyllysine + Tetrahydrofolate <=> Dihydrolipoylprotein + 5,10-Methylenetetrahydrofolate + Ammonia (R04125, EC 2.1.2.10). Catalysed by glycine cleavage system T protein (aminomethyltransferase): gcvT (N2603_16395).
(3) Dihydrolipoylprotein => Lipoylprotein. Dihydrolipoylprotein + NAD+ <=> Lipoylprotein + NADH + H+ (R03815, EC 1.8.1.4). Catalysed by dihydrolipoyl dehydrogenase: lpdA (N2603_01945), lpdA (N2603_13645), lpdA (N2603_21530).
(4) From the substrate of step 2: Glycine + Tetrahydrofolate => Ammonia + 5,10-Methylenetetrahydrofolate. Glycine + Tetrahydrofolate + NAD+ <=> 5,10-Methylenetetrahydrofolate + Ammonia + CO2 + NADH + H+ (R01221, EC 1.4.1.27). Catalysed by dihydrolipoyl dehydrogenase: lpdA; glycine cleavage system T protein (aminomethyltransferase): gcvT.

## Further reactions
  4-Phospho-L-aspartate => L-Aspartate 4-semialdehyde. L-Aspartate 4-semialdehyde + Orthophosphate + NADP+ <=> 4-Phospho-L-aspartate + NADPH + H+ (R02291, EC 1.2.1.11). Catalysed by aspartate-semialdehyde dehydrogenase: N2603_01680.
  O-Phospho-L-serine => L-Serine. O-Phospho-L-serine + H2O <=> L-Serine + Orthophosphate (R00582, EC 3.1.3.3). Catalysed by phosphoserine phosphatase: serB (N2603_12870).
  Glycine <=> Glyoxylate. Glycine + 2-Oxoglutarate <=> Glyoxylate + L-Glutamate (R00372, EC 2.6.1.44). Catalysed by alanine-glyoxylate transaminase / serine-glyoxylate transaminase / serine-pyruvate transaminase: N2603_02310.
  Glycine => 5-Aminolevulinate. Succinyl-CoA + Glycine <=> 5-Aminolevulinate + CoA + CO2 (R00830, EC 2.3.1.37). Catalysed by 5-aminolevulinate synthase: hemA (N2603_03870).
  L-Serine <=> Hydroxypyruvate. L-Serine + Pyruvate <=> Hydroxypyruvate + L-Alanine (R00585, EC 2.6.1.51). Catalysed by alanine-glyoxylate transaminase / serine-glyoxylate transaminase / serine-pyruvate transaminase: N2603_02310.
  L-Serine <=> Glycine. L-Serine + Glyoxylate <=> Hydroxypyruvate + Glycine (R00588, EC 2.6.1.45). Catalysed by alanine-glyoxylate transaminase / serine-glyoxylate transaminase / serine-pyruvate transaminase: N2603_02310.
